One subsystem of Path2Models BMID000000140327, a genome-scale metabolic model of Acyrthosiphon pisum: 16 reactions and 24 genes.
The model assigns no subsystems; reactions are grouped by the KEGG pathway of their KEGG reaction, so a group may be only a fragment of its pathway. Arrows are two-way because the pipeline did not curate directions.

1. acetyl-CoA:acetoacetyl-CoA C-acetyltransferase (thioester-hydrolysing, carboxymethyl-forming), EC 2.3.3.10, 4.1.3.5
   H(+) + CoA + (3S)-3-hydroxy-3-methylglutaryl-CoA(5-) ⇌ acetoacetyl-CoA(4-) + H2O + acetyl-CoA(4-)  (intracellular)
   Genes: 100162980
   KEGG R01978

2. Acetyl-CoA:acetyl-CoA C-acetyltransferase, EC 2.3.1.16, 2.3.1.9
   CoA + acetoacetyl-CoA(4-) ⇌ 2 acetyl-CoA(4-)  (intracellular)
   Genes: Acat1 or LOC100162815 or LOC100165942
   KEGG R00238

3. (R)-Mevalonate:NADP+ oxidoreductase (CoA acylating), EC 1.1.1.34
   2 H(+) + (3S)-3-hydroxy-3-methylglutaryl-CoA(5-) + 2 NADPH ⇌ CoA + (R)-mevalonate + 2 NADP(+)  (intracellular)
   Genes: Hmgcr
   KEGG R02082

4. ATP:(R)-mevalonate 5-phosphotransferase, EC 2.7.1.36
   H(+) + (R)-5-phosphonatomevalonate(3-) + ADP ⇌ ATP + (R)-mevalonate  (intracellular)
   Genes: Mvk
   KEGG R02245

5. Isopentenyl-diphosphate delta3-delta2-isomerase, EC 5.3.3.2
   Dimethylallyl diphosphate ⇌ Isopentenyl diphosphate  (intracellular)
   Genes: LOC100166744 or LOC100167596
   KEGG R01123

6. ATP:(R)-5-diphosphomevalonate carboxy-lyase (adding ATP; isopentenyl-diphosphate-forming), EC 4.1.1.33
   H(+) + CO(2) + ADP + Isopentenyl diphosphate + phosphate ⇌ ATP + (R)-Mevalonate-5-diphosphate  (intracellular)
   Genes: Mvd or LOC100160652
   KEGG R01121

7. ATP:(R)-5-phosphomevalonate phosphotransferase, EC 2.7.4.2
   (R)-Mevalonate-5-diphosphate + ADP ⇌ H(+) + ATP + (R)-5-phosphonatomevalonate(3-)  (intracellular)
   Genes: LOC100163413 or LOC100574505
   KEGG R03245

8. GPPSYN-RXN, EC 2.5.1.1, 2.5.1.10, 2.5.1.29
   Dimethylallyl diphosphate + Isopentenyl diphosphate ⇌ Geranyl diphosphate + diphosphate(3-)  (intracellular)
   Genes: Fpps or qm or LOC100166187
   KEGG R01658

9. Geranyl-diphosphate:isopentenyl-diphosphate geranyltrans-transferase, EC 2.5.1.1, 2.5.1.10, 2.5.1.29
   Geranyl diphosphate + Isopentenyl diphosphate ⇌ diphosphate(3-) + Farnesyl diphosphate  (intracellular)
   Genes: Fpps or qm or LOC100166187
   KEGG R02003

10. trans,trans-Farnesyl-diphosphate:isopentenyl-diphosphate farnesyltranstransferase, EC 2.5.1.29
   Farnesyl diphosphate + Isopentenyl diphosphate ⇌ diphosphate(3-) + Geranylgeranyl diphosphate  (intracellular)
   Genes: qm
   KEGG R02061

11. (2E,6E)-farnesyl-diphosphate:isopentenyl-diphosphate cistransferase (adding 10-55 isopentenyl units), EC 2.5.1.87
   Farnesyl diphosphate + Isopentenyl diphosphate ⇌ diphosphate(3-) + Dehydrodolichol diphosphate  (intracellular)
   Genes: Dhdds
   KEGG R05556

12. (2E,6E)-farnesyl-diphosphate:isopentenyl-diphosphate farnesyltranstransferase (adding 7 isopentenyl units), EC 2.5.1.91
   H(+) + Farnesyl diphosphate + 7 Isopentenyl diphosphate ⇌ 7 diphosphate(3-) + all-trans-decaprenyl diphosphate  (intracellular)
   Genes: qless or LOC100168103
   KEGG R09249

13. farnesyl-diphosphate:protein-cysteine farnesyltransferase, EC 2.5.1.58
   Farnesyl diphosphate + Protein-cysteine ⇌ diphosphate(3-) + S-Farnesyl protein  (intracellular)
   Genes: Fntb or Fnta
   KEGG R09844

14. CAAX protease, EC 3.4.22.-, 3.4.24.84
   H2O + S-Farnesyl protein ⇌ a peptide + Protein C-terminal S-farnesyl-L-cysteine  (intracellular)
   Genes: Sras or LOC100166140
   KEGG R09845

15. S-Adenosyl-L-methionine:protein-C-terminal-S-farnesyl-L-cysteine O-methyltransferase, EC 2.1.1.100
   S-adenosyl-L-homocysteine + Protein C-terminal S-farnesyl-L-cysteine methyl ester ⇌ S-adenosyl-L-methionine + Protein C-terminal S-farnesyl-L-cysteine  (intracellular)
   Genes: Icmt
   KEGG R04496

16. S-(2E,6E)-farnesyl-L-cysteine oxidase, EC 1.8.3.5, 1.8.3.6
   H2O + dioxygen + S-(2E,6E)-farnesyl-L-cysteine ⇌ (2E,6E)-farnesal + hydrogen peroxide + L-cysteine zwitterion  (intracellular)
   Genes: LOC100160471
   KEGG R09562

Genes: Acat1, LOC100162815, LOC100165942, 100162980, Mvk, Hmgcr, LOC100166744, LOC100167596, Mvd, LOC100160652, LOC100163413, LOC100574505, Fpps, qm, LOC100166187, Dhdds, qless, LOC100168103, Fntb, Fnta, Sras, LOC100166140, Icmt, LOC100160471

Subsystem: Terpenoid backbone biosynthesis